UMP biosynthesis via de novo pathway in Thermococcus gammatolerans EJ3

Class: Pyrimidine metabolism. Proteins placed by automatic annotation (unreviewed entries).

Sub-pathway: (S)-dihydroorotate from bicarbonate
Step 3 of 3: dihydroorotase (EC 3.5.2.3). Genes: pyrC (TGAM_0330, C5A3M0)
  (S)-dihydroorotate + H2O = N-carbamoyl-L-aspartate + H(+) [RHEA:24296]

Sub-pathway: orotate from (S)-dihydroorotate (NAD(+) route)
Step 1 of 1: dihydroorotate dehydrogenase (NAD(+)) (EC 1.3.1.14). Genes: pyrD (TGAM_0356, C5A3P6)
  (S)-dihydroorotate + NAD(+) = orotate + NADH + H(+) [RHEA:13513]
  (S)-dihydroorotate + A = orotate + AH2 [RHEA:18073]

Sub-pathway: UMP from orotate
Step 2 of 2: orotidine-5'-phosphate decarboxylase (EC 4.1.1.23). Genes: pyrF (TGAM_1846, C5A1S9)
  orotidine 5'-phosphate + H(+) = UMP + CO2 [RHEA:11596]

Not placed at a step:
Other members. Genes: pyrK (TGAM_0329, C5A3L9)
